Organism: Mycobacterium cookii. Proteins placed by automatic annotation (unreviewed entries).

Member: glucose-1-phosphate adenylyltransferase (EC 2.7.7.27). Genes: glgC (MCOO_18670, A0A7I7KWX3)
  alpha-D-glucose 1-phosphate + ATP + H(+) = ADP-alpha-D-glucose + diphosphate [RHEA:12120]

Pathway: capsule polysaccharide biosynthesis (capsule biogenesis) in Mycobacterium cookii.
